A KEGG organism pathway
Organism: Vibrio ostreae (Prokaryotes > Bacteria > other Gammaproteobacteria > Vibrio)
Genes are placed on KEGG's reference pathway by orthology. The organism may not use every step.
Only part of this genome's gene assignments is listed here.

Reactions:
D-Mannose 6-phosphate <=> D-Mannose 1-phosphate (R01818, EC 5.4.2.8). Catalysed by phosphomannomutase: KNV97_03995.
D-Fructose 6-phosphate => D-Fructose 1,6-bisphosphate. ATP + D-Fructose 6-phosphate <=> ADP + D-Fructose 1,6-bisphosphate (R00756, EC 2.7.1.11). Catalysed by 6-phosphofructokinase 1: pfkA (KNV97_19885).
D-Fructose 1,6-bisphosphate => D-Fructose 6-phosphate. D-Fructose 1,6-bisphosphate + H2O <=> D-Fructose 6-phosphate + Orthophosphate (R00762, EC 3.1.3.11). Catalysed by fructose-1,6-bisphosphatase II: glpX (KNV97_19890); fructose-1,6-bisphosphatase I: fbp (KNV97_20550).
D-Fructose 1,6-bisphosphate <=> D-Glyceraldehyde 3-phosphate. D-Fructose 1,6-bisphosphate <=> Glycerone phosphate + D-Glyceraldehyde 3-phosphate (R01068, EC 4.1.2.13). Catalysed by fructose-bisphosphate aldolase, class II: fbaA (KNV97_16600).
D-Glyceraldehyde 3-phosphate <=> Glycerone phosphate (R01015, EC 5.3.1.1). Catalysed by triosephosphate isomerase (TIM): tpiA (KNV97_19970).
D-Fructose 1-phosphate <=> Glycerone phosphate + D-Glyceraldehyde (R02568, EC 4.1.2.13). Catalysed by fructose-bisphosphate aldolase, class II: fbaA.
D-Fructose 1-phosphate => D-Fructose 1,6-bisphosphate. ATP + D-Fructose 1-phosphate <=> ADP + D-Fructose 1,6-bisphosphate (R13203, EC 2.7.1.56). Catalysed by 1-phosphofructokinase: pfkB (KNV97_01765).
D-Fructose => D-Fructose 1-phosphate. Protein N(pi)-phospho-L-histidine + D-Fructose <=> Protein histidine + D-Fructose 1-phosphate (R03232, EC 2.7.1.202). Catalysed by fructose PTS system EIIBC or EIIC component: fruA (KNV97_01770), KNV97_12145.
alpha-D-Glucose <=> D-Fructose (R00878, EC 5.3.1.5). Catalysed by xylose isomerase: xylA (KNV97_09965).
D-Mannitol 1-phosphate <=> Mannitol. D-Mannitol 1-phosphate + H2O <=> Mannitol + Orthophosphate (R02167, EC 3.1.3.22). Catalysed by mannitol-1-/sugar-/sorbitol-6-/2-deoxyglucose-6-phosphatase: hxpB (KNV97_02570).

The pathway described above: Fructose and mannose metabolism - Vibrio ostreae
KEGG pathway vos00051
Class: Metabolism > Carbohydrate metabolism
